Pathway: Selenocompound metabolism - Brevibacterium aurantiacum
KEGG pathway blin00450
Organism: Brevibacterium aurantiacum (Prokaryotes > Bacteria > Actinomycetota > Brevibacterium)
Genes are placed on KEGG's reference pathway by orthology. The organism may not use every step.
Class: Metabolism > Metabolism of other amino acids

Reactions:
* L-Selenocysteine => L-Alanine + Hydrogen selenide. L-Selenocysteine + Reduced acceptor <=> Hydrogen selenide + L-Alanine + Acceptor (R03599, EC 4.4.1.16). Catalysed by cysteine desulfurase / selenocysteine lyase: BLSMQ_2135.
* Hydrogen selenide => Selenophosphoric acid. ATP + Hydrogen selenide + H2O <=> AMP + Selenophosphoric acid + Orthophosphate (R03595, EC 2.7.9.3). Catalysed by selenide, water dikinase: BLSMQ_3794.
* L-Seryl-tRNA(Sec) + Selenophosphoric acid => L-Selenocysteinyl-tRNA(Sec). L-Seryl-tRNA(Sec) + Selenophosphoric acid <=> L-Selenocysteinyl-tRNA(Sec) + Orthophosphate (R08219, EC 2.9.1.1). Catalysed by L-seryl-tRNA(Ser) seleniumtransferase: BLSMQ_3790.
* Selenate => Adenylyl selenate. ATP + Selenate <=> Diphosphate + Adenylyl selenate (R04929, EC 2.7.7.4). Catalysed by sulfate adenylyltransferase subunit 1: BLSMQ_1184; sulfate adenylyltransferase subunit 2: BLSMQ_1183.
* L-Selenocysteine => L-Selenocystathionine. O-Phosphorylhomoserine + L-Selenocysteine <=> L-Selenocystathionine + Orthophosphate (R04944, EC 2.5.1.48). Catalysed by cystathionine gamma-synthase: BLSMQ_3187, BLSMQ_3522.
* L-Selenocystathionine => Selenohomocysteine. L-Selenocystathionine + H2O <=> Selenohomocysteine + Ammonia + Pyruvate (R04941, EC 4.4.1.13). Catalysed by cysteine-S-conjugate beta-lyase: BLSMQ_1252.
* Selenohomocysteine => L-Selenomethionine. Selenohomocysteine + 5-Methyltetrahydropteroyltri-L-glutamate <=> L-Selenomethionine + Tetrahydropteroyltri-L-glutamate (R09365, EC 2.1.1.14). Catalysed by 5-methyltetrahydropteroyltriglutamate--homocysteine methyltransferase: BLSMQ_0659, BLSMQ_1086, BLSMQ_1563.
* L-Selenomethionine => Methaneselenol. L-Selenomethionine + H2O <=> Methaneselenol + Ammonia + 2-Oxobutanoate (R04770, EC 4.4.1.11). Catalysed by methionine-gamma-lyase: BLSMQ_1904.
* L-Selenomethionine => Selenomethionyl-tRNA(Met). ATP + L-Selenomethionine + tRNA(Met) <=> AMP + Diphosphate + Selenomethionyl-tRNA(Met) (R04773, EC 6.1.1.10). Catalysed by methionyl-tRNA synthetase: BLSMQ_3030.
* L-Selenocysteine => L-Selenocystathionine. O-Succinyl-L-homoserine + L-Selenocysteine <=> L-Selenocystathionine + Succinate (R04946, EC 2.5.1.48). Catalysed by cystathionine gamma-synthase: BLSMQ_3187, BLSMQ_3522.
* Selenite => Hydrogen selenide. Hydrogen selenide + 3 NADP+ + 3 H2O <=> Selenite + 3 NADPH + 5 H+ (R03596, EC 1.8.1.9). Catalysed by thioredoxin reductase (NADPH): BLSMQ_3839.
* Methylselenic acid => Methaneselenol. 2 NADPH + 2 H+ + Methylselenic acid <=> 2 NADP+ + 2 H2O + Methaneselenol (R09372, EC 1.8.1.9). Catalysed by thioredoxin reductase (NADPH): BLSMQ_3839.
